Mycobacteroides immunogenum FLAC016
===================================

Carbohydrate-active enzymes of this genome, by CAZy family (locus or protein name [GenBank protein]).
Taxonomy ID: 83262
Lineage: cellular organisms; Bacteria; Bacillati; Actinomycetota; Actinomycetes; Mycobacteriales; Mycobacteriaceae; Mycobacteroides
Glycoside Hydrolases (GH) in 30 proteins; GlycosylTransferases (GT) in 50 proteins; Carbohydrate Esterases (CE) in 16 proteins; Carbohydrate-Binding Modules (CBM) in 4 proteins

GH1
  BAB75_17090 [ANO04834.1]
GH3
  BAB75_25280 [ANO06197.1]
GH5
  BAB75_27220 [ANO06525.1]
GH6
  BAB75_14265 [ANO04369.1]
  BAB75_27055 [ANO06501.1]
GH13
  BAB75_08510 [ANO03417.1]
  BAB75_07935 [ANO06816.1]
GH15
  BAB75_08900 [ANO03485.1]
  BAB75_03510 [ANO06692.1]
GH16
  BAB75_09955 [ANO03660.1]
  BAB75_26725 [ANO06445.1]
GH27
  BAB75_24635 [ANO06090.1]
GH38
  BAB75_24205 [ANO06014.1]
GH57
  BAB75_17935 [ANO04974.1]
GH63
  BAB75_27375 [ANO06552.1]
GH76
  BAB75_24420 [ANO06050.1]
GH183
  BAB75_18870 [ANO05133.1]
  BAB75_02245 [ANO02379.1]
  BAB75_00090 [ANO02033.1]
GH184
  BAB75_02405 [ANO02406.1]
GHnc
  BAB75_07345 [ANO03229.1]
  BAB75_08675 [ANO03444.1]
  BAB75_06175 [ANO06763.1]
  BAB75_23395 [ANO05878.1]
  BAB75_08165 [ANO03363.1]
  BAB75_27075 [ANO06504.1]
  BAB75_27180 [ANO06517.1]
  BAB75_19410 [ANO05223.1]
GT1
  BAB75_16465 [ANO04739.1]
  BAB75_26440 [ANO06395.1]
  BAB75_23560 [ANO05901.1]
  BAB75_23540 [ANO05898.1]
  BAB75_26435 [ANO06394.1]
  BAB75_26360 [ANO06382.1]
  BAB75_23575 [ANO05904.1]
GT2
  BAB75_01085 [ANO02192.1]
  BAB75_03120 [ANO02518.1]
  BAB75_11820 [ANO03970.1]
  BAB75_01255 [ANO02221.1]
  BAB75_20540 [ANO07194.1]
  BAB75_21895 [ANO05651.1]
  BAB75_04985 [ANO06734.1]
GT4
  BAB75_17940 [ANO04975.1]
  BAB75_15640 [ANO04606.1]
  BAB75_10745 [ANO03796.1]
  BAB75_14270 [ANO04370.1]
  BAB75_11695 [ANO03953.1]
  BAB75_05380 [ANO02899.1]
  BAB75_05400 [ANO02903.1]
  BAB75_05405 [ANO06747.1]
  BAB75_25350 [ANO06209.1]
  BAB75_23225 [ANO05858.1]
  BAB75_14290 [ANO07006.1]
  BAB75_22435 [ANO05734.1]
  BAB75_07270 [ANO06796.1]
GT20
  BAB75_23740 [ANO05933.1]
GT26
  BAB75_14295 (fragment) [ANO04374.1]
GT28
  BAB75_10895 [ANO03817.1]
GT35
  BAB75_10025 [ANO03673.1]
  BAB75_07940 [ANO03328.1]
GT39
  BAB75_05960 [ANO03000.1]
GT51
  BAB75_02575 [ANO02433.1]
  BAB75_27280 [ANO06536.1]
GT53
  BAB75_01170 [ANO02207.1]
  BAB75_01185 [ANO02209.1]
  BAB75_01165 [ANO02206.1]
GT81
  BAB75_07245 [ANO03214.1]
GT85
  BAB75_01190 [ANO02210.1]
GT87
  BAB75_00770 [ANO02139.1]
  BAB75_07030 [ANO03177.1]
  BAB75_01790 [ANO02305.1]
  BAB75_10790 [ANO03801.1]
GT89
  BAB75_01100 [ANO06614.1]
GT119
  BAB75_10890 [ANO03816.1]
  BAB75_00330 [ANO02068.1]
GTnc
  BAB75_14275 [ANO04371.1]
GTnc+GT4
  BAB75_14280 [ANO04372.1]
CE1
  BAB75_01105 [ANO02195.1]
  BAB75_01110 [ANO02196.1]
  BAB75_01115 [ANO02197.1]
CE4
  BAB75_02795 [ANO02471.1]
  BAB75_06735 [ANO03133.1]
  BAB75_15875 [ANO07048.1]
CE5
  BAB75_17490 [ANO04900.1]
  BAB75_21445 [ANO05572.1]
  BAB75_25020 [ANO07332.1]
  BAB75_21450 [ANO05573.1]
  BAB75_21435 [ANO05570.1]
  BAB75_21795 [ANO05633.1]
CE9
  BAB75_02330 (fragment) [ANO06653.1]
CE14
  BAB75_06560 [ANO03100.1]
  BAB75_23015 [ANO05822.1]
  BAB75_07085 [ANO06790.1]
CBM2
  BAB75_13670 [ANO04280.1]
CBM48+GH13
  BAB75_07930 [ANO03327.1]
  BAB75_14575 [ANO04424.1]
CBM50
  BAB75_12650 [ANO04118.1]